Pathway: Other glycan degradation - Pteropus vampyrus (large flying fox)
KEGG pathway pvp00511
Organism: Pteropus vampyrus (large flying fox) (Eukaryotes > Animals > Mammals > Chiroptera)
Derived from the reference map by orthology, which does not show that the pathway is active here.
Class: Metabolism > Glycan biosynthesis and metabolism

Genes
- GLB1 (105288692): beta-galactosidase [K12309; EC 3.2.1.23]
- FUCA2 (105289448): plasma alpha-L-fucosidase [K01206; EC 3.2.1.51]
- FUCA1 (105290457): tissue alpha-L-fucosidase [K01206; EC 3.2.1.51]
- MANBA (105293028): beta-mannosidase isoform X4 [K01192; EC 3.2.1.25]
- ENGASE (105293451): LOW QUALITY PROTEIN: cytosolic endo-beta-N-acetylglucosaminidase [K01227; EC 3.2.1.96]
- GBA1 (105296369): glucosylceramidase [K01201; EC 3.2.1.45]
- NEU3 (105297639): sialidase-3 isoform X3 [K12357; EC 3.2.1.18]
- AGA (105299609): N(4)-(beta-N-acetylglucosaminyl)-L-asparaginase isoform X1 [K01444; EC 3.5.1.26]
- HEXB (105300555): beta-hexosaminidase subunit beta [K12373; EC 3.2.1.52]
- HEXA (105302516): beta-hexosaminidase subunit alpha isoform X1 [K12373; EC 3.2.1.52]
- NEU4 (105302986): sialidase-4 [K12357; EC 3.2.1.18]
- NEU1 (105305300): sialidase-1 isoform X1 [K01186; EC 3.2.1.18]
- NEU2 (105306000): sialidase-2 [K12357; EC 3.2.1.18]
- GBA2 (105306464): non-lysosomal glucosylceramidase isoform X1 [K17108; EC 3.2.1.45]
- MAN2C1 (105306853): alpha-mannosidase 2C1 isoform X1 [K01191; EC 3.2.1.24]
- MAN2B1 (105307155): lysosomal alpha-mannosidase isoform X1 [K12311; EC 3.2.1.24]

Related pathways
- N-Glycan biosynthesis; Glycosphingolipid biosynthesis - ganglio series
